DTTP biosynthesis in Oleiphilus messinensis

Class: Pyrimidine metabolism. Proteins placed by automatic annotation (unreviewed entries).

Member: thymidylate synthase (EC 2.1.1.45). Genes: thyA (OLMES_4671, A0A1Y0IFS6)
  dUMP + (6R)-5,10-methylene-5,6,7,8-tetrahydrofolate = 7,8-dihydrofolate + dTMP [RHEA:12104]
